PlantSEED subsystem: Glutamine, glutamate, aspartate, asparagine metabolism

Organism: Spirodela polyrhiza. PlantSEED functional roles with their genes and reactions; genes were assigned by protein similarity to curated Arabidopsis enzymes.

Pyruvate,phosphate dikinase (EC 2.7.9.1)
  genes: Spipo3G0047400
  ATP + Phosphate + Pyruvate <=> PPi + AMP + Phosphoenolpyruvate + H+
Phosphoenolpyruvate carboxylase (EC 4.1.1.31)
  genes: Spipo18G0020200, Spipo19G0008900, Spipo14G0030900
  Phosphoenolpyruvate + H2CO3 => Phosphate + Oxaloacetate
Citrate synthase (si) (EC 2.3.3.1)
  genes: Spipo14G0029700, Spipo5G0015300
  CoA + H+ + Citrate <=> H2O + Acetyl-CoA + Oxaloacetate
Aspartate aminotransferase (EC 2.6.1.1)
  genes: Spipo19G0006500, Spipo18G0007900, Spipo28G0010000, Spipo20G0028900
  2-Oxoglutarate + L-Tyrosine <=> L-Glutamate + p-hydroxyphenylpyruvate
  2-Oxoglutarate + L-Phenylalanine <=> L-Glutamate + Phenylpyruvate
  2-Oxoglutarate + L-Aspartate <=> L-Glutamate + Oxaloacetate
Glutamate synthase [NADH] (EC 1.4.1.14)
  genes: Spipo26G0016900
  NAD + 2 L-Glutamate <=> NADH + 2-Oxoglutarate + L-Glutamine + H+
Asparagine synthetase [glutamine-hydrolyzing] (EC 6.3.5.4)
  genes: Spipo2G0042500, Spipo23G0036600
  H2O + ATP + L-Aspartate + L-Glutamine <=> PPi + AMP + L-Glutamate + H+ + L-Asparagine
NADP-specific glutamate dehydrogenase (EC 1.4.1.4)
  genes: Spipo14G0013200
  H2O + NADP + L-Glutamate <=> NADPH + NH3 + 2-Oxoglutarate + H+
Ornithine aminotransferase (EC 2.6.1.13)
  genes: Spipo13G0042800
  2-Oxoglutarate + Ornithine <=> L-Glutamate + L-Glutamate5-semialdehyde
Glutamine synthetase type II, eukaryotic (EC 6.3.1.2)
  genes: Spipo20G0014900, Spipo15G0035800, Spipo16G0030500, Spipo16G0030600, Spipo3G0057500, Spipo16G0003400
  ATP + NH3 + L-Glutamate <=> ADP + Phosphate + L-Glutamine + H+
Arginase (EC 3.5.3.1)
  genes: Spipo17G0020700
  H2O + L-Arginine => Ornithine + Urea
Aconitate hydratase (EC 4.2.1.3)
  genes: Spipo14G0049300, Spipo17G0027400, Spipo11G0040400
  D-threo-Isocitric acid <=> H2O + cis-Aconitate
  Citrate <=> H2O + cis-Aconitate
L-3-cyanoalanine synthase (EC 4.4.1.9)
  genes: Spipo1G0020800
  L-Cysteine + HCN => H+ + H2S + L-3-Cyanoalanine
Cyanoalanine nitrilase (EC 3.5.5.4)
  genes: Spipo16G0031300
  2 H2O + L-3-Cyanoalanine <=> NH3 + L-Aspartate
Isocitrate dehydrogenase [NADP] (EC 1.1.1.42)
  genes: Spipo14G0022900, Spipo18G0011900, Spipo19G0016500
  NADP + D-threo-Isocitric acid <=> NADPH + CO2 + 2-Oxoglutarate
Ferredoxin-dependent glutamate synthase (EC 1.4.7.1)
  genes: Spipo3G0061400, Spipo19G0013900, Spipo3G0053700
  2 L-Glutamate + 2 Oxidized-ferredoxins <=> 2-Oxoglutarate + L-Glutamine + 2 H+ + 2 Reduced-ferredoxins
3-cyanoalanine hydratase (4.2.1.65)
  genes: Spipo16G0031300
  L-Asparagine <=> H2O + L-3-Cyanoalanine

Class: Amino acids

MetaCyc pathways covered: L-arginine degradation I (arginase pathway); L-asparagine biosynthesis I; L-aspartate biosynthesis; cyanide detoxification I; L-glutamate biosynthesis IV; L-glutamate biosynthesis III; L-glutamate biosynthesis V; L-glutamine biosynthesis III